KBase model GCF_001705175.1: One carbon pool by folate
Organism: Flavobacterium anhuiense
7 reactions and 5 genes.
The model file names no subsystems; reactions are grouped by the subsystem or pathway that their identifiers have in BiGG, VMH, KEGG or MetaCyc, so a group may be only a fragment of its pathway.

reaction | equation | compartment | EC | gene rule | PMID
5-methyltetrahydrofolate:NADP+ oxidoreductase | NADP + 5-Methyltetrahydrofolate ⇌ NADPH + H+ + 5-10-Methylenetetrahydrofolate | cytosol | 1.5.1.20 | metF | -
5,10-methylenetetrahydrofolate:NADP+ oxidoreductase | NADP + 5-10-Methylenetetrahydrofolate ⇌ NADPH + 5-10-Methenyltetrahydrofolate | cytosol | 1.5.1.5 | BB050_RS11235 | -
5,10-Methenyltetrahydrofolate 5-hydrolase(decyclizing) | H2O + 5-10-Methenyltetrahydrofolate ⇌ H+ + 10-Formyltetrahydrofolate | cytosol | 3.5.4.9 | BB050_RS11235 | -
5-methyltetrahydrofolate:NAD+ oxidoreductase | NAD + 5-Methyltetrahydrofolate ⇌ NADH + H+ + 5-10-Methylenetetrahydrofolate | cytosol | 1.5.1.20 | metF | -
5-Formyltetrahydrofolate cyclo-ligase (ADP-forming) | ATP + 5-Formyltetrahydrofolate → ADP + Phosphate + 5-10-Methenyltetrahydrofolate | cytosol | 6.3.3.2 | BB050_RS09040 | -
5,6,7,8-Tetrahydrofolate:NADP+ oxidoreductase | NADP + Tetrahydrofolate ⇌ NADPH + H+ + Dihydrofolate | cytosol | 1.5.1.3 | BB050_RS16885 and BB050_RS05655 | -
Dihydrofolate:NADP+ oxidoreductase | NADP + Dihydrofolate ⇌ NADPH + H+ + Folate | cytosol | 1.5.1.3 | BB050_RS16885 and BB050_RS05655 | -

Genes: metF, BB050_RS11235, BB050_RS09040, BB050_RS16885, BB050_RS05655